Organism: Cyanobacterium aponinum PCC 10605. Proteins placed by automatic annotation (unreviewed entries).

Member: ferredoxin:protochlorophyllide reductase (ATP-dependent) (EC 1.3.7.7). Genes: chlL (Cyan10605_1752, K9Z3Z2), chlB (Cyan10605_1486, K9Z4C8), chlN (Cyan10605_1751, K9Z631)
  chlorophyllide a + oxidized 2[4Fe-4S]-[ferredoxin] + 2 ADP + 2 phosphate = protochlorophyllide a + reduced 2[4Fe-4S]-[ferredoxin] + 2 ATP + 2 H2O [RHEA:28202]
Member: magnesium-protoporphyrin IX monomethyl ester (oxidative) cyclase (EC 1.14.13.81). Genes: acsF (Cyan10605_1422, K9Z543), acsF (Cyan10605_2707, K9Z880)
  Mg-protoporphyrin IX 13-monomethyl ester + 3 NADPH + 3 O2 + 2 H(+) = 3,8-divinyl protochlorophyllide a + 3 NADP(+) + 5 H2O [RHEA:33235]

Pathway: chlorophyll biosynthesis (light-independent) (porphyrin-containing compound metabolism) in Cyanobacterium aponinum PCC 10605.
